Organism: Acetobacter oryzoeni. Proteins placed by automatic annotation (unreviewed entries).

Member: triose-phosphate isomerase (EC 5.3.1.1). Genes: tpiA (EOV40_005675, A0A5B9GNR0)
  D-glyceraldehyde 3-phosphate = dihydroxyacetone phosphate [RHEA:18585]

Pathway: gluconeogenesis (carbohydrate biosynthesis) in Acetobacter oryzoeni.
